# Naphthalene degradation - Dietzia kunjamensis
KEGG pathway dkn00626
Organism: Dietzia kunjamensis (Prokaryotes > Bacteria > Actinomycetota > Dietzia)
The steps and any description are KEGG's general ones. This genome's genes are matched to them by orthology.
Class: Metabolism > Xenobiotics biodegradation and metabolism

Reactions:
1-Hydroxymethylnaphthalene => 1-Naphthaldehyde. 1-Hydroxymethylnaphthalene + NAD+ <=> 1-Naphthaldehyde + NADH + H+ (R06917, EC 1.1.1.1). Catalysed by alcohol dehydrogenase, propanol-preferring: NHB83_13040.
(2-Naphthyl)methanol => 2-Naphthaldehyde. (2-Naphthyl)methanol + NAD+ <=> 2-Naphthaldehyde + NADH + H+ (R06927, EC 1.1.1.1). Catalysed by alcohol dehydrogenase, propanol-preferring: NHB83_13040.
